# Protein export - Solanum verrucosum
KEGG pathway sver03060
Organism: Solanum verrucosum (Eukaryotes > Plants > Eudicots > Nightshade family)
Genes are placed on KEGG's reference pathway by orthology. The organism may not use every step.
Only part of this genome's gene assignments is listed here.
Class: Genetic Information Processing > Folding, sorting and degradation

[Genes]
- 125821030: ATPase GET3B-like isoform X1 [K01551; EC 7.3.2.7, 7.3.-.-]
- 125838141: signal recognition particle subunit SRP14 [K03104]
- 125826854: signal recognition particle subunit SRP19 [K03105]
- 125828541: signal recognition particle subunit SRP9 [K03109]
- 125815434: fused signal recognition particle receptor [K03110]
- 125816818: sec-independent protein translocase protein TatA [K03116]
- 125821449: sec-independent protein translocase protein TatC [K03118]
- 125816197: protein transport protein Sec61 subunit beta-like [K09481]
- 125831328: protein transport protein Sec61 subunit beta-like [K09481]
- 125840366: mitochondrial inner membrane protease subunit 2 [K09648; EC 3.4.21.-]
- 125826050: signal peptidase complex subunit 1 [K12946; EC 3.4.-.-]
- 125816046: signal peptidase complex subunit 3 [K12948; EC 3.4.-.-]
- 125811421: signal recognition particle receptor subunit alpha [K13431]
- 125809157: small glutamine-rich tetratricopeptide repeat-containing protein alpha [K16365]
- 125824599: SRP-independent targeting protein 2 [K27164]
